# Inositol phosphate metabolism - Raphidiopsis curvata
KEGG pathway rcs00562
Organism: Raphidiopsis curvata (Prokaryotes > Bacteria > Cyanobacteriota > Raphidiopsis)
Genes are placed on KEGG's reference pathway by orthology. The organism may not use every step.
Class: Metabolism > Carbohydrate metabolism

Reactions:
  1D-myo-Inositol 3-phosphate => myo-Inositol. 1D-myo-Inositol 3-phosphate + H2O <=> myo-Inositol + Orthophosphate (R01187, EC 3.1.3.25). Catalysed by myo-inositol-1(or 4)-monophosphatase: NIES932_00430, NIES932_30050.
  Inositol 1-phosphate => myo-Inositol. Inositol 1-phosphate + H2O <=> myo-Inositol + Orthophosphate (R01185, EC 3.1.3.25). Catalysed by myo-inositol-1(or 4)-monophosphatase: NIES932_00430, NIES932_30050.
  Glycerone phosphate => D-Glyceraldehyde 3-phosphate. D-Glyceraldehyde 3-phosphate <=> Glycerone phosphate (R01015, EC 5.3.1.1). Catalysed by triosephosphate isomerase (TIM): NIES932_07460.
  myo-Inositol 4-phosphate => myo-Inositol. myo-Inositol 4-phosphate + H2O <=> myo-Inositol + Orthophosphate (R01186, EC 3.1.3.25). Catalysed by myo-inositol-1(or 4)-monophosphatase: NIES932_00430, NIES932_30050.
